Pathway: Pantothenate and CoA biosynthesis - Sinorhizobium sojae
KEGG pathway esj00770
Organism: Sinorhizobium sojae (Prokaryotes > Bacteria > Alphaproteobacteria > Sinorhizobium)
Genes are placed on KEGG's reference pathway by orthology. The organism may not use every step.
Class: Metabolism > Metabolism of cofactors and vitamins

## Coenzyme A biosynthesis, pantothenate => CoA (module M00120, complete in this genome)
(1) Pantothenate => D-4'-Phosphopantothenate. ATP + Pantothenate <=> ADP + D-4'-Phosphopantothenate (R03018, EC 2.7.1.33). Catalysed by type I pantothenate kinase: SJ05684_c34170.
(2) D-4'-Phosphopantothenate => (R)-4'-Phosphopantothenoyl-L-cysteine. CTP + D-4'-Phosphopantothenate + L-Cysteine <=> CMP + Diphosphate + (R)-4'-Phosphopantothenoyl-L-cysteine (R04231, EC 6.3.2.5). Catalysed by phosphopantothenoylcysteine decarboxylase / phosphopantothenate---cysteine ligase: SJ05684_c36980.
(3) (R)-4'-Phosphopantothenoyl-L-cysteine => Pantetheine 4'-phosphate. (R)-4'-Phosphopantothenoyl-L-cysteine <=> Pantetheine 4'-phosphate + CO2 (R03269, EC 4.1.1.36). Catalysed by phosphopantothenoylcysteine decarboxylase / phosphopantothenate---cysteine ligase: SJ05684_c36980.
(4) Pantetheine 4'-phosphate <=> Dephospho-CoA. ATP + Pantetheine 4'-phosphate <=> Diphosphate + Dephospho-CoA (R03035, EC 2.7.7.3). Catalysed by pantetheine-phosphate adenylyltransferase: SJ05684_c15520.
(5) Dephospho-CoA => CoA. ATP + Dephospho-CoA <=> ADP + CoA (R00130, EC 2.7.1.24). Catalysed by dephospho-CoA kinase: SJ05684_c33720.

## Pyrimidine degradation, uracil => beta-alanine, thymine => 3-aminoisobutanoate (module M00046, complete in this genome)
(1) Uracil <=> 5,6-Dihydrouracil. 5,6-Dihydrouracil + NAD+ <=> Uracil + NADH + H+ (R00977, EC 1.3.1.1). Catalysed by dihydropyrimidine dehydrogenase (NAD+) subunit PreT: SJ05684_c25490; dihydropyrimidine dehydrogenase (NAD+) subunit PreA: SJ05684_c25500.
(2) 5,6-Dihydrouracil => 3-Ureidopropionate. 5,6-Dihydrouracil + H2O <=> 3-Ureidopropionate (R02269, EC 3.5.2.2). Catalysed by dihydropyrimidinase: SJ05684_c25540.
(3) 3-Ureidopropionate => beta-Alanine. 3-Ureidopropionate + H2O <=> beta-Alanine + CO2 + Ammonia (R00905, EC 3.5.1.6). Catalysed by beta-ureidopropionase / N-carbamoyl-L-amino-acid hydrolase: SJ05684_c25530.
(4) New starting compound: Thymine => (R)-5,6-Dihydrothymine. (R)-5,6-Dihydrothymine + NAD+ <=> Thymine + NADH + H+ (R11026, EC 1.3.1.1). Catalysed by dihydropyrimidine dehydrogenase (NAD+) subunit PreT: SJ05684_c25490; dihydropyrimidine dehydrogenase (NAD+) subunit PreA: SJ05684_c25500.
(5) (R)-5,6-Dihydrothymine => (R)-3-Ureidoisobutyrate. (R)-5,6-Dihydrothymine + H2O <=> (R)-3-Ureidoisobutyrate (R03055, EC 3.5.2.2). Catalysed by dihydropyrimidinase: SJ05684_c25540.
(6) (R)-3-Ureidoisobutyrate => (R)-3-Amino-2-methylpropanoate. (R)-3-Ureidoisobutyrate + H2O <=> (R)-3-Amino-2-methylpropanoate + CO2 + Ammonia (R04666, EC 3.5.1.6). Catalysed by beta-ureidopropionase / N-carbamoyl-L-amino-acid hydrolase: SJ05684_c25530.

## Pantothenate biosynthesis, valine/L-aspartate => pantothenate (module M00119, partly present)
(1) L-Valine <=> 3-Methyl-2-oxobutanoic acid. L-Valine + 2-Oxoglutarate <=> 3-Methyl-2-oxobutanoic acid + L-Glutamate (R01214, EC 2.6.1.42). Catalysed by branched-chain amino acid aminotransferase: SJ05684_c35570, SJ05684_c05950.
(2) 3-Methyl-2-oxobutanoic acid => 2-Dehydropantoate. 5,10-Methylenetetrahydrofolate + 3-Methyl-2-oxobutanoic acid + H2O <=> Tetrahydrofolate + 2-Dehydropantoate (R01226, EC 2.1.2.11). Catalysed by 3-methyl-2-oxobutanoate hydroxymethyltransferase: SJ05684_c22440, SJ05684_b56500.
(3) 2-Dehydropantoate <=> (R)-Pantoate. Reaction R02472. No gene is listed for this step.
(4) New starting compound: L-Aspartate => beta-Alanine. Reaction R00489. No gene is listed for this step.
(5) (R)-Pantoate + beta-Alanine => Pantothenate. ATP + (R)-Pantoate + beta-Alanine <=> AMP + Diphosphate + Pantothenate (R02473, EC 6.3.2.1). Catalysed by pantoate--beta-alanine ligase: SJ05684_c22450.

## Further reactions
3-Aminopropanal => beta-Alanine. 3-Aminopropanal + NAD+ + H2O <=> beta-Alanine + NADH + H+ (R00904, EC 1.2.1.3). Catalysed by aldehyde dehydrogenase (NAD+): SJ05684_b46980, SJ05684_b54640, SJ05684_c25990, SJ05684_b49400.
Pantetheine 4'-phosphate <=> Dephospho-CoA. Dephospho-CoA + H2O <=> Pantetheine 4'-phosphate + AMP (R03036, EC 3.6.1.9). Catalysed by nucleoside triphosphate diphosphatase: SJ05684_c13110.
CoA + Apo-[acyl-carrier protein] => Acyl-carrier protein + Adenosine 3',5'-bisphosphate. CoA + Apo-[acyl-carrier protein] <=> Adenosine 3',5'-bisphosphate + Acyl-carrier protein (R01625, EC 2.7.8.7). Catalysed by holo-[acyl-carrier protein] synthase: SJ05684_c07120.
Pyruvate => (S)-2-Acetolactate. (S)-2-Acetolactate + CO2 <=> 2 Pyruvate (R00226, EC 2.2.1.6). Catalysed by acetolactate synthase I/II/III large subunit: SJ05684_c01790, SJ05684_c21950, SJ05684_c22910; acetolactate synthase I/III small subunit: SJ05684_c21940.
(S)-2-Acetolactate => (R)-2,3-Dihydroxy-3-methylbutanoate. (R)-2,3-Dihydroxy-3-methylbutanoate + NADP+ <=> (S)-2-Acetolactate + NADPH + H+ (R04439, EC 1.1.1.86). Catalysed by ketol-acid reductoisomerase: SJ05684_c20980.
(R)-2,3-Dihydroxy-3-methylbutanoate => 3-Methyl-2-oxobutanoic acid. (R)-2,3-Dihydroxy-3-methylbutanoate <=> 3-Methyl-2-oxobutanoic acid + H2O (R04441, EC 4.2.1.9). Catalysed by dihydroxy-acid dehydratase: SJ05684_c28470.
Pantetheine => Pantetheine 4'-phosphate. ATP + Pantetheine <=> ADP + Pantetheine 4'-phosphate (R02971, EC 2.7.1.33). Catalysed by type I pantothenate kinase: SJ05684_c34170.
N-((R)-Pantothenoyl)-L-cysteine => (R)-4'-Phosphopantothenoyl-L-cysteine. ATP + N-((R)-Pantothenoyl)-L-cysteine <=> ADP + (R)-4'-Phosphopantothenoyl-L-cysteine (R04391, EC 2.7.1.33). Catalysed by type I pantothenate kinase: SJ05684_c34170.

## Modules complete in this genome
Valine/isoleucine biosynthesis, pyruvate => valine / 2-oxobutanoate => isoleucine (M00019)
Pyrimidine degradation, uracil => beta-alanine, thymine => 3-aminoisobutanoate (M00046)
Coenzyme A biosynthesis, pantothenate => CoA (M00120)
